Organism: Azospirillum palustre. Proteins placed by automatic annotation (unreviewed entries).

Sub-pathway: D-alanine from L-alanine
Step 1 of 1: alanine racemase (EC 5.1.1.1). Genes: alr (CRT60_03925, A0A2B8BLB2)
  L-alanine = D-alanine [RHEA:20249]

Pathway: D-alanine biosynthesis (amino-acid biosynthesis) in Azospirillum palustre.
